UMP biosynthesis via de novo pathway in Rhamnella rubrinervis

Class: Pyrimidine metabolism. Proteins placed by automatic annotation (unreviewed entries).

Sub-pathway: (S)-dihydroorotate from bicarbonate
Step 1 of 3: carbamoyl-phosphate synthase (ammonia) (EC 6.3.4.16). Genes: FNV43_RR05499 (A0A8K0HM75)
  hydrogencarbonate + NH4(+) + 2 ATP = carbamoyl phosphate + 2 ADP + phosphate + 2 H(+) [RHEA:18029]
Step 2 of 3: aspartate carbamoyltransferase (EC 2.1.3.2). Genes: FNV43_RR03842 (A0A8K0HIP9)
  carbamoyl phosphate + L-aspartate = N-carbamoyl-L-aspartate + phosphate + H(+) [RHEA:20013]
Step 3 of 3: dihydroorotase (EC 3.5.2.3). Genes: FNV43_RR00381 (A0A8K0HP20)
  (S)-dihydroorotate + H2O = N-carbamoyl-L-aspartate + H(+) [RHEA:24296]

Sub-pathway: orotate from (S)-dihydroorotate (quinone route)
Step 1 of 1: dihydroorotate dehydrogenase (quinone) (EC 1.3.5.2). Genes: FNV43_RR00587 (A0A8K0MS33)
  (S)-dihydroorotate + a quinone = orotate + a quinol [RHEA:30187]

Sub-pathway: UMP from orotate
Step 2 of 2: orotidine-5'-phosphate decarboxylase (EC 4.1.1.23); orotate phosphoribosyltransferase (EC 2.4.2.10). Genes: FNV43_RR09496 (A0A8K0HBF2)
  orotidine 5'-phosphate + H(+) = UMP + CO2 [RHEA:11596]
  orotidine 5'-phosphate + diphosphate = orotate + 5-phospho-alpha-D-ribose 1-diphosphate [RHEA:10380]

Not placed at a step:
Other members. Genes: FNV43_RR05776 (A0A8K0HNM4)
